Organism: Ostreococcus lucimarinus
Source: MapMan bin assignment (Mercator4 X4, Ensembl Plants 39)

ACX acyl CoA oxidase (2):
OSTLU_26886 OSTLU_13743

MFP multifunctional enzyme (1):
OSTLU_49128

KAT 3-ketoacyl-CoA thiolase (1):
- OSTLU_40909 (hypothetical protein)

MapMan bin: Lipid metabolism > lipid degradation > fatty acid degradation > core beta-oxidation
Identifier: 5.7.3.2
Parent bin: Lipid metabolism > lipid degradation > fatty acid degradation
Child terms with annotated genes: Lipid metabolism > lipid degradation > fatty acid degradation > core beta-oxidation > ACX acyl CoA oxidase (2); Lipid metabolism > lipid degradation > fatty acid degradation > core beta-oxidation > MFP multifunctional enzyme (1); Lipid metabolism > lipid degradation > fatty acid degradation > core beta-oxidation > KAT 3-ketoacyl-CoA thiolase (1)
